Protoheme biosynthesis in Bacillus safensis

Class: Porphyrin-containing compound metabolism. Proteins placed by automatic annotation (unreviewed entries).

Member: coproporphyrinogen III oxidase (coproporphyrin-forming) (EC 1.3.3.15). Genes: hemY (FX981_00522, A0A5C0WF13)
  coproporphyrinogen III + 3 O2 = coproporphyrin III + 3 H2O2 [RHEA:43436]
Member: coproporphyrin ferrochelatase (EC 4.99.1.9). Genes: hemH (FX981_00523, A0A5C0WC68)
  Fe-coproporphyrin III + 2 H(+) = coproporphyrin III + Fe(2+) [RHEA:49572]
